Pyrroloquinoline quinone biosynthesis in Pandoraea terrae

Class: Cofactor biosynthesis. Proteins placed by automatic annotation (unreviewed entries).

Member: pyrroloquinoline-quinone synthase (EC 1.3.3.11). Genes: pqqC (PTE30175_01362, A0A5E4TIS2)
  6-(2-amino-2-carboxyethyl)-7,8-dioxo-1,2,3,4,7,8-hexahydroquinoline-2,4-dicarboxylate + 3 O2 = pyrroloquinoline quinone + 2 H2O2 + 2 H2O + H(+) [RHEA:10692]
Member: PqqA peptide cyclase (EC 1.21.98.4). Genes: pqqE (PTE30175_01364, A0A5E4TGH3)
  [PQQ precursor protein] + S-adenosyl-L-methionine = E-Y cross-linked-[PQQ precursor protein] + 5'-deoxyadenosine + L-methionine + H(+) [RHEA:56836]
Other members. Genes: pqqB (PTE30175_01361, A0A5E4TGB1), PTE30175_01363 (A0A5E4TJC1)
